EMBL GEMs Sphingomonas echinoides ATCC 14820: Transport, Outer Membrane Porin
Organism: Sphingomonas echinoides ATCC 14820
79 reactions and 5 genes.
The model file names no subsystems; reactions are grouped by the subsystem or pathway that their identifiers have in BiGG, VMH, KEGG or MetaCyc, so a group may be only a fragment of its pathway.

- D-Glycerate 2-phosphate [extracellular space] <=> D-Glycerate 2-phosphate [periplasm]. D Glycerate 2 phosphate transport via diffusion extracellular to periplasm, encoded by WP_010406420.1.
- 3 Hydroxyphenylacetic acid [extracellular space] <=> 3 Hydroxyphenylacetic acid [periplasm]. 3 hydroxyphenylacetic acid transport via diffusion extracellular to periplasm, encoded by WP_010402689.1 or WP_010406420.1.
- L-alanine-D-glutamate-meso-2,6-diaminoheptanedioate [extracellular space] <=> L-alanine-D-glutamate-meso-2,6-diaminoheptanedioate [periplasm]. LalaDgluMdap (tripeptide) transport via diffusion (extracellular to periplasm), no gene assigned.
- 3-Phospho-D-glycerate [extracellular space] <=> 3-Phospho-D-glycerate [periplasm]. 3 Phospho D glycerate transport via diffusion extracellular to periplasm, encoded by WP_010406420.1.
- Cis-Aconitate [extracellular space] <=> Cis-Aconitate [periplasm]. Cisaconitat transport via diffusion extracellular to periplasm, encoded by WP_010406420.1.
- Acetate [extracellular space] <=> Acetate [periplasm]. Acetate transport via diffusion (extracellular to periplasm), encoded by WP_010405070.1.
- 2-Oxoglutarate [extracellular space] <=> 2-Oxoglutarate [periplasm]. Alpha-ketoglutarate transport via diffusion (extracellular to periplasm), no gene assigned.
- N-Acetyl-D-glucosamine(anhydrous)N-Acetylmuramic acid [extracellular space] <=> N-Acetyl-D-glucosamine(anhydrous)N-Acetylmuramic acid [periplasm]. GlcNAc-anhMurNAc transport via diffusion (extracellular to periplasm), no gene assigned.
- Arsenite [extracellular space] <=> Arsenite [periplasm]. Arsenite transport via diffusion (extracellular to periplasm), no gene assigned.
- L-Aspartate [extracellular space] <=> L-Aspartate [periplasm]. L-aspartate transport via diffusion (extracellular to periplasm), no gene assigned.
- Butanesulfonate [extracellular space] <=> Butanesulfonate [periplasm]. Butanesulfonate transport via diffusion (extracellular to periplasm), encoded by WP_010405070.1.
- Butyrate (n-C4:0) [extracellular space] <=> Butyrate (n-C4:0) [periplasm]. Butyrate transport via diffusion (extracellular to periplasm), encoded by WP_010405070.1.
- Calcium [extracellular space] <=> Calcium [periplasm]. Calcium (Ca+2) transport via diffusion (extracellular to periplasm) (EC 3.6.3.8), encoded by WP_010405070.1.
- Cadmium [extracellular space] <=> Cadmium [periplasm]. Cadmium (Cd+2) transport via diffusion (extracellular to periplasm), encoded by WP_010405070.1.
- Cellobiose [extracellular space] <=> Cellobiose [periplasm]. Cellobiose transport transport via diffusion extracellular to periplasm, encoded by WP_010402689.1 or WP_010406420.1.
- Cellobiose [periplasm] => Cellobiose [cytosol]. Cellobiose transport via permease, no gene assigned.
- Chloride [extracellular space] <=> Chloride [periplasm]. Chloride (Cl-1) transport via diffusion (extracellular to periplasm), encoded by WP_010405070.1.
- CO2 [extracellular space] <=> CO2 [periplasm]. CO2 transport via diffusion (extracellular to periplasm), encoded by WP_010405070.1.
- Co2+ [extracellular space] <=> Co2+ [periplasm]. Cobalt (Co+2) transport via diffusion (extracellular to periplasm), encoded by WP_010405070.1.
- Cu2+ [extracellular space] <=> Cu2+ [periplasm]. Copper (Cu+2) transport via diffusion (extracellular to periplasm), encoded by WP_010405070.1.
- Cu+ [extracellular space] <=> Cu+ [periplasm]. Copper (Cu+1) transport via diffusion (extracellular to periplasm), encoded by WP_010405070.1.
- L-Cysteine [extracellular space] <=> L-Cysteine [periplasm]. L-cysteine transport via diffusion (extracellular to periplasm), no gene assigned.
- D Arabinose [extracellular space] <=> D Arabinose [periplasm]. D-arabinose transport via diffusion (extracellular to periplasm), encoded by WP_010402689.1 or WP_010406420.1.
- Decanoate (n-C10:0) [extracellular space] <=> Decanoate (n-C10:0) [periplasm]. Decanoate transport via diffusion (extracellular to periplasm), no gene assigned.
- Deoxyribose [extracellular space] <=> Deoxyribose [periplasm]. Deoxyribose transport via diffusion extracellular to periplasm, encoded by WP_010406420.1.
- Ethanesulfonate [extracellular space] <=> Ethanesulfonate [periplasm]. Ethanesulfonate transport via diffusion (extracellular to periplasm), encoded by WP_010405070.1.
- Ethanol [extracellular space] <=> Ethanol [periplasm]. Ethanol transport via diffusion (extracellular to periplasm), encoded by WP_010405070.1.
- Fe2+ [extracellular space] <=> Fe2+ [periplasm]. Iron (II) transport via diffusion (extracellular to periplasm), encoded by WP_010405070.1.
- Fe3+ [extracellular space] <=> Fe3+ [periplasm]. Iron (III) transport via diffusion (extracellular to periplasm), encoded by WP_010405070.1.
- Formamide [extracellular space] <=> Formamide [periplasm]. Formamide transport via diffusion extracellular to periplasm, encoded by WP_010406420.1.
- Formate [extracellular space] <=> Formate [periplasm]. Formate transport via diffusion (extracellular to periplasm), encoded by WP_010405070.1.
- Fumarate [extracellular space] <=> Fumarate [periplasm]. Fumarate transport via diffusion (extracellular to periplasm), no gene assigned.
- D-Galacturonate [extracellular space] <=> D-Galacturonate [periplasm]. D-galacturonate transport via diffusion (extracellular to periplasm), encoded by WP_010405070.1.
- D-Glucose [extracellular space] <=> D-Glucose [periplasm]. Glucose transport via diffusion (extracellular to periplasm), encoded by WP_010406279.1.
- D-Glucuronate [extracellular space] <=> D-Glucuronate [periplasm]. D-glucuronat transport via diffusion (extracellular to periplasm), encoded by WP_010405070.1.
- Glycerol [extracellular space] <=> Glycerol [periplasm]. Glycerol transport via diffusion (extracellular to periplasm), encoded by WP_010405070.1 or WP_010406279.1.
- Reduced glutathione [extracellular space] <=> Reduced glutathione [periplasm]. Glutathione transport via diffusion (extracellular to periplasm), no gene assigned.
- H2O [extracellular space] <=> H2O [periplasm]. H2O transport via diffusion (extracellular to periplasm), encoded by WP_010405070.1 or WP_010406321.1 (can also be spontaneous).
- H2 [extracellular space] <=> H2 [periplasm]. Hydrogen transport via diffusion (extracellular to periplasm), encoded by WP_010405070.1.
- H+ [extracellular space] <=> H+ [periplasm]. Proton transport via diffusion (extracellular to periplasm), encoded by WP_010405070.1.
- Hypoxanthine [extracellular space] <=> Hypoxanthine [periplasm]. Hypoxanthine transport via diffusion (extracellular to periplasm), encoded by WP_010405070.1.
- Isocitrate [extracellular space] <=> Isocitrate [periplasm]. Citrate transport via diffusion extracellular to periplasm, encoded by WP_010406420.1.
- L-Isoleucine [extracellular space] <=> L-Isoleucine [periplasm]. L-isoleucine transport via diffusion (extracellular to periplasm), encoded by WP_010405070.1.
- Isethionic acid [extracellular space] <=> Isethionic acid [periplasm]. Isethionate transport via diffusion (extracellular to periplasm), encoded by WP_010405070.1.
- Potassium [extracellular space] <=> Potassium [periplasm]. Potassium transport via diffusion (extracellular to periplasm), encoded by WP_010405070.1.
- L-alanine-D-glutamate [extracellular space] <=> L-alanine-D-glutamate [periplasm]. L-alanyl-D-glutamate transport via diffusion (extracellular to periplasm), no gene assigned.
- L-alanine-L-glutamate [extracellular space] <=> L-alanine-L-glutamate [periplasm]. L-alanyl-L-glutamate transport via diffusion (extracellular to periplasm), no gene assigned.
- Lactose [extracellular space] <=> Lactose [periplasm]. Lactose transport via diffusion (extracellular to periplasm), no gene assigned.
- L-Leucine [extracellular space] <=> L-Leucine [periplasm]. L-leucine transport via diffusion (extracellular to periplasm), encoded by WP_010405070.1.
- L-Lysine [extracellular space] <=> L-Lysine [periplasm]. L-lysine transport via diffusion (extracellular to periplasm), encoded by WP_010405070.1.
- D-Malate [extracellular space] <=> D-Malate [periplasm]. D-Malate transport via diffusion (extracellular to periplasm), no gene assigned.
- Melibiose [extracellular space] <=> Melibiose [periplasm]. Melibiose transport via diffusion (extracellular to periplasm), no gene assigned.
- Methanol [extracellular space] <=> Methanol [periplasm]. Methanol transport via diffusion (extracellular to periplasm), encoded by WP_010405070.1.
- Magnesium [extracellular space] <=> Magnesium [periplasm]. Magnesium (Mg+2) transport via diffusion (extracellular to periplasm), encoded by WP_010405070.1.
- Mn2+ [extracellular space] <=> Mn2+ [periplasm]. Manganese (Mn+2) transport via diffusion (extracellular to periplasm), encoded by WP_010405070.1.
- Molybdate [extracellular space] <=> Molybdate [periplasm]. Molybdate transport via diffusion (extracellular to periplasm), encoded by WP_010405070.1.
- Sodium [extracellular space] <=> Sodium [periplasm]. Sodium transport via diffusion (extracellular to periplasm), encoded by WP_010405070.1.
- Ammonium [extracellular space] <=> Ammonium [periplasm]. Ammonia transport via diffusion (extracellular to periplasm), encoded by WP_010405070.1 (can also be spontaneous).
- Nickel [extracellular space] <=> Nickel [periplasm]. Nickel transport via diffusion (extracellular to periplasm), encoded by WP_010405070.1.
- Nitrite [extracellular space] <=> Nitrite [periplasm]. Nitrite transport via diffusion (extracellular to periplasm), encoded by WP_010405070.1.
- Nitrate [extracellular space] <=> Nitrate [periplasm]. Nitrate transport via diffusion (extracellular to periplasm), encoded by WP_010405070.1.
- Oxaloacetate [extracellular space] <=> Oxaloacetate [periplasm]. Oxaloacetate transport via diffusion extracellular to periplasm (EC 5.3.2.2), encoded by WP_010406420.1.
- Octanoate (n-C8:0) [extracellular space] <=> Octanoate (n-C8:0) [periplasm]. Octanoate transport via diffusion (extracellular to periplasm), no gene assigned.
- Orotate [extracellular space] <=> Orotate [periplasm]. Orotate transport via diffusion (extracellular to periplasm), no gene assigned.
- Phosphate [extracellular space] <=> Phosphate [periplasm]. Phosphate transport via diffusion (extracellular to periplasm), encoded by WP_010405070.1.
- Propionate (n-C3:0) [extracellular space] <=> Propionate (n-C3:0) [periplasm]. Propionate transport via diffusion, encoded by WP_010405070.1.
- L-Prolinylglycine [extracellular space] <=> L-Prolinylglycine [periplasm]. L-Prolinylglycine transport via diffusion (extracellular to periplasm), no gene assigned.
- Pyruvate [extracellular space] <=> Pyruvate [periplasm]. Pyruvate transport via diffusion (extracellular to periplasm), encoded by WP_010405070.1.
- Raffinose [extracellular space] <=> Raffinose [periplasm]. Raffinose transport transport via diffusion extracellular to periplasm, encoded by WP_010402689.1 or WP_010406420.1.
- Sulfate [extracellular space] <=> Sulfate [periplasm]. Sulfate transport via diffusion (extracellular to periplasm), encoded by WP_010405070.1.
- Succinate [extracellular space] <=> Succinate [periplasm]. Succinate transport via diffusion (extracellular to periplasm), no gene assigned.
- Sulfoacetate [extracellular space] <=> Sulfoacetate [periplasm]. Sulfoaceate transport via diffusion (extracellular to periplasm), encoded by WP_010405070.1.
- Taurine [extracellular space] <=> Taurine [periplasm]. Taurine transport via diffusion (extracellular to periplasm), encoded by WP_010405070.1.
- Tetrathionate [extracellular space] <=> Tetrathionate [periplasm]. Tetrathionate transport via diffusion extracellular to periplasm, encoded by WP_010406420.1.
- L-Threonine [extracellular space] <=> L-Threonine [periplasm]. L-threonine transport via diffusion (extracellular to periplasm), no gene assigned.
- Thiosulfate [extracellular space] <=> Thiosulfate [periplasm]. Thiosulfate transport via diffusion (extracellular to periplasm), encoded by WP_010405070.1.
- L-Valine [extracellular space] <=> L-Valine [periplasm]. L-valine transport via diffusion (extracellular to periplasm), encoded by WP_010405070.1.
- D-Xylose [extracellular space] <=> D-Xylose [periplasm]. D-xylose transport via diffusion (extracellular to periplasm), no gene assigned.
- Zinc [extracellular space] <=> Zinc [periplasm]. Zinc (Zn+2) transport via diffusion (extracellular to periplasm), encoded by WP_010405070.1.